Organism: Populus trichocarpa
Source: PoplarCyc Gramene table (computationally predicted pathway/genome database)

Reaction steps:
1. H+ + L-serine + palmitoyl-CoA => CO2 + 3-dehydrosphinganine + coenzyme A (EC 2.3.1.50)
   enzyme: serine C-palmitoyltransferase, encoded by GDPS-50057, GDPS-49855, GDPS-49317, GDPS-53487
2. 3-dehydrosphinganine + NADPH + H+ => sphinganine + NADP+ (EC 1.1.1.102)
   enzyme: 3-dehydrosphinganine reductase, encoded by GDPS-46058, GDPS-52735
3. sphinganine + an acyl-CoA => a dihydroceramide + coenzyme A + H+ (EC 2.3.1.24)
   no enzyme is linked to this step in the database
4. a dihydroceramide + a sterol 3-glucoside => a β-D-glucosyl-N-acylsphinganine + a sterol (EC 2.4.1)
   no enzyme is linked to this step in the database
5. UDP-α-D-glucose + a dihydroceramide => a β-D-glucosyl-N-acylsphinganine + UDP + H+ (EC 2.4.1.80)
   no enzyme is linked to this step in the database
   follows step 3
6. a β-D-glucosyl-N-acylsphinganine + dioxygen + 2 ferrocytochrome b5 + 2 H+ => a β-D-glucosyl-N-acylsphingosine + 2 ferricytochrome b5 + 2 H2O (EC 1.14.19.17)
   no enzyme is linked to this step in the database
   follows step 4
7. a dihydroceramide + dioxygen + 2 ferrocytochrome b5 + 2 H+ => a (C18)-phytoceramide + H2O + 2 ferricytochrome b5 (EC 1.14.18.5)
   no enzyme is linked to this step in the database
   follows step 3
8. a (C18)-phytoceramide + dioxygen + 2 ferrocytochrome b5 + 2 H+ => an (8E)-4-hydroxysphing-8-enine ceramide + 2 ferricytochrome b5 + 2 H2O (EC 1.14.19.29)
   no enzyme is linked to this step in the database
9. a dihydroceramide + ATP => a dihydroceramide 1-phosphate + ADP + H+ (EC 2.7.1.138)
   enzyme: ceramide kinase, encoded by GDPS-48282
   follows step 3
10. a dihydroceramide + dioxygen + 2 ferrocytochrome b5 + 2 H+ => a (2'R)-2'-hydroxydihydroceramide + 2 ferricytochrome b5 + H2O (EC 1.14.18.7)
   no enzyme is linked to this step in the database
   follows step 3
11. a 1-phosphatidyl-1D-myo-inositol + a dihydroceramide => an inositol phosphodihydroceramide + a 1,2-diacyl-sn-glycerol (EC 2.7.1)
   no enzyme is linked to this step in the database
   follows step 3
12. sphinganine + ATP => H+ + sphinganine 1-phosphate + ADP (EC 2.7.1.91)
   enzyme: sphinganine kinase, encoded by GDPS-48735
   follows step 2
13. sphinganine + dioxygen + 2 ferrocytochrome b5 + 2 H+ => phytosphingosine + H2O + 2 ferricytochrome b5 (EC 1.14.18.5)
   no enzyme is linked to this step in the database
   follows step 2

Genes (8): GDPS-50057, GDPS-49855, GDPS-49317, GDPS-53487, GDPS-46058, GDPS-52735, GDPS-48282, GDPS-48735

Pathway name: sphingolipid biosynthesis (plants)

Identifier: PWY-5129
Synonyms: ceramide biosynthesis (plants)
Pathway class: Sphingolipid Biosynthesis
Evidence in the reference record: computational

Summary (from the reference record of this pathway):
General Background Sphingolipids are ubiquitous components of eukaryotic cells. They are composed of a long-chain base (amino alcohol), an amide linked fatty acyl chain, and a polar head. The predominant long-chain bases in plants are C18 amino alcohols, with sphinganine, 4-hydroxysphinganine, and 4-hydroxy-8-sphingenine being the prevalent long-chain bases. Whilst, the prevalent long-chain bases of many mammalian sphingolipids, sphingosine (4-sphingenine), is found only in trace amounts in plants. The predominant fatty acyl chains in plants are alpha-hydroxy fatty acids, with saturated C22 to C26 hydroxy fatty acyl chains, especially 2-hydroxylignoceric acid, are the most common ones. Ceramide (without a polar head group), glucosylceramide, and derivatives of inositolphosphorylceramide are the predominant plant sphingolipids. Sphingomyelin, which has phosphocholine as the polar head group and is the major phosphosphingolipid in animals, has not been detected in plants. On the other hand, yeast contains exclusively inositolphosphorylceramides. Species- and tissue-specific diversity of the long-chain base and fatty acyl chain exists in plant glucosylceramides. In general, seed glucosylceramides are enriched with dihydroxy long-chain bases and C16 to C20 saturated hydroxy fatty acids. In contrast, leaves are enriched with trihydroxy long-chain bases and very long-chain (C20 to C26) saturated and monoenoic hydroxy fatty acids. Monoenoic hydroxyl fatty acids are predominantly found in glucosylceramides from cold hardy crops and Arabidopsis. It is estimated that sphingolipids account for up to 10% of total lipids in plants. Glucosylceramide is the major sphingolipid. It is a significant lipid component of the plant cell plasma and tonoplast. While our knowledge of sphingolipid functions are mainly learned from studies in mammals and yeast, plant sphingolipids are thought to serve as membrane structural components and signal molecules. About This Pathway Two mechanisms were shown for ceramide formation via condensation of a fatty acyl group with the amino group of a long chain base. One utilizes acyl-CoAs and is catalyzed by sphinganine N-acyltransferase, the other uses free fatty acids by ceramide synthase. The sphinganine N-acyltransferase route is most likely the major route in plants. The relative activity of sphinganine N-acyltransferase using acyl-CoA of varying chain length from 16 to 24 carbons parallel the distribution of fatty acyl chains in glucosylceramides from different plant sources. It suggests that sphinganine N-acyltransferase plays a key role in determining the respective acyl chain composition of naturally occurring plant glucosylceramides. Although hydroxylation of the long chain base can occur with free sphinganine, hydroxylation and desaturation of long chain bases, as well as alpha-hydroxylation of fatty acyl chains, occur primarily after the formation of ceramides.
